One subsystem of Path2Models BMID000000140797, a genome-scale metabolic model of Brucella canis (strain ATCC 23365 / NCTC 10854): 50 reactions and 64 genes.
The model assigns no subsystems; reactions are grouped by the KEGG pathway of their KEGG reaction, so a group may be only a fragment of its pathway. Arrows are two-way because the pipeline did not curate directions.

1. succinyl-CoA:glycine C-succinyltransferase (decarboxylating), EC 2.3.1.37
   H(+) + glycine + succinyl-CoA(5-) <=> CoA + CO(2) + 5-aminolevulinate  (intracellular)
   Genes: hemA

2. 5-aminolevulinate hydro-lyase (adding 5-aminolevulinate and cyclizing; porphobilinogen-forming), EC 4.2.1.24
   H(+) + 2 H2O + porphobilinogen(1-) <=> 2 5-aminolevulinate  (intracellular)
   Genes: hemB or MetaCyc_GJ7I_764_MONOMER

3. (S)-4-Amino-5-oxopentanoate 4,5-aminomutase, EC 5.4.3.8
   5-aminolevulinate <=> (S)-4-amino-5-oxopentanoic acid zwitterion  (intracellular)
   Genes: BCAN_RS12120 or BCAN_RS15270 or MetaCyc_GJ7I_2639_MONOMER or MetaCyc_GJ7I_3322_MONOMER

4. L-glutamate-semialdehyde: NADP+ oxidoreductase(L-glutamyl-tRNA(Glu)-forming), EC 1.2.1.70
   H(+) + NADPH + L-glutamyl-tRNA(Glu) <=> (S)-4-amino-5-oxopentanoic acid zwitterion + NADP(+) + tRNA(Glu)  (intracellular)

5. R05812, EC 1.3.1.54
   H(+) + cobalt-precorrin-6A + NADPH <=> NADP(+) + cobalt-dihydro-precorrin 6  (intracellular)
   Genes: BCAN_RS06040

6. precorrin-6Y:NADP+ oxidoreductase, EC 1.3.1.54
   H(+) + H(+) + precorrin-6A + NADPH <=> NADP(+) + precorrin-6B  (intracellular)
   Genes: BCAN_RS06040

7. S-Adenosyl-L-methionine:1-precorrin-6Y C5,15-methyltransferase (C-12-decarboxylating), EC 2.1.1.132
   2 H(+) + CO(2) + precorrin-8X(7-) + 2 S-adenosyl-L-homocysteine <=> 2 S-adenosyl-L-methionine + precorrin-6B  (intracellular)
   Genes: BCAN_RS05970 or MetaCyc_GJ7I_1296_MONOMER

8. coproporphyrinogen-III:S-adenosyl-L-methionine oxidoreductase(decarboxylating), EC 1.3.99.22
   2 CO(2) + 2 5'-deoxyadenosine + protoporphyrinogen(2-) + 2 L-methionine zwitterion <=> 2 S-adenosyl-L-methionine + coproporphyrinogen III(4-)  (intracellular)
   Genes: hemW or hemN or hemF or MetaCyc_GJ7I_3423_MONOMER or MetaCyc_GJ7I_180_MONOMER or MetaCyc_GJ7I_1569_MONOMER

9. S-adenosyl-L-methionine:uroporphyrin-III C-methyltransferase, EC 2.1.1.107
   H(+) + 2 S-adenosyl-L-homocysteine + dihydrosirohydrochlorin <=> 2 S-adenosyl-L-methionine + uroporphyrinogen III(8-)  (intracellular)
   Genes: cysG or cobA

10. S-adenosyl-L-methionine:cobalt-factor-II C20-methyltransferase, EC 2.1.1.151
   H(+) + S-adenosyl-L-homocysteine + cobalt-factor III <=> S-adenosyl-L-methionine + cobalt-sirohydrochlorin  (intracellular)
   Genes: BCAN_RS05985 or MetaCyc_GJ7I_1377_MONOMER

11. R05809, EC 2.1.1.131
   S-adenosyl-L-homocysteine + cobalt-precorrin 4 <=> S-adenosyl-L-methionine + cobalt-precorrin 3  (intracellular)
   Genes: cobJ

12. cobalt-precorrin-4 methyltransferase, EC 2.1.1.133
   H(+) + S-adenosyl-L-homocysteine + cobalt-precorrin 5 <=> S-adenosyl-L-methionine + cobalt-precorrin 4  (intracellular)
   Genes: cobM

13. S-adenosyl-L-methionine:precorrin-4 C20-methyltransferase, EC 2.1.1.130
   H(+) + precorrin-3A(7-) + S-adenosyl-L-homocysteine <=> S-adenosyl-L-methionine + dihydrosirohydrochlorin  (intracellular)
   Genes: BCAN_RS05985

14. S-adenosyl-L-methionine:precorrin-3B C17-methyltransferase, EC 2.1.1.131
   2 H(+) + precorrin-4(8-) + S-adenosyl-L-homocysteine <=> precorrin-3B(7-) + S-adenosyl-L-methionine  (intracellular)
   Genes: cobJ

15. S-adenosyl-L-methionine:precorrin-4 C11 methyltransferase, EC 2.1.1.133
   H(+) + precorrin-5(8-) + S-adenosyl-L-homocysteine <=> precorrin-4(8-) + S-adenosyl-L-methionine  (intracellular)
   Genes: cobM or MetaCyc_GJ7I_1311_MONOMER

16. S-adenosyl-L-methionine:cobalt-precorrin-5B (C1)-methyltransferase, EC 2.1.1.195
   2 H(+) + S-adenosyl-L-homocysteine + cobalt-precorrin-6A <=> S-adenosyl-L-methionine + Cobalt-precorrin 5B  (intracellular)
   Genes: BCAN_RS06035

17. cobalt-precorrin 5A acylhydrolase, EC 3.7.1.12
   H(+) + acetaldehyde + Cobalt-precorrin 5B <=> 2 H(+) + H2O + cobalt-precorrin 5  (intracellular)
   Genes: cobJ or BCAN_RS06050

18. precorrin-3A,NADH:oxygen oxidoreductase (20-hydroxylating), EC 1.14.13.83
   H(+) + NADH(2-) + precorrin-3A(7-) + dioxygen <=> precorrin-3B(7-) + H2O + NAD(+)  (intracellular)
   Genes: cobG

19. S-Adenosyl-L-methionine:uroporphyrin-III C-methyltransferase, EC 1.3.1.76, 2.1.1.107
   H(+) + NADH(2-) + sirohydrochlorin <=> NAD(+) + dihydrosirohydrochlorin  (intracellular)
   Genes: cysG

20. Uroporphyrinogen-III carboxy-lyase, EC 4.1.1.37
   4 H(+) + uroporphyrinogen III(8-) <=> 4 CO(2) + coproporphyrinogen III(4-)  (intracellular)
   Genes: hemE or MetaCyc_GJ7I_2092_MONOMER

21. Coproporphyrinogen:oxygen oxidoreductase(decarboxylating), EC 1.3.3.3
   2 H(+) + dioxygen + coproporphyrinogen III(4-) <=> 2 CO(2) + 2 H2O + protoporphyrinogen(2-)  (intracellular)
   Genes: hemF or hemW or hemN or MetaCyc_GJ7I_3423_MONOMER or MetaCyc_GJ7I_180_MONOMER or MetaCyc_GJ7I_1569_MONOMER

22. Uroporphyrinogen I carboxy-lyase, EC 4.1.1.37
   4 H(+) + uroporphyrinogen I <=> 4 CO(2) + coproporphyrinogen I  (intracellular)
   Genes: hemE or MetaCyc_GJ7I_2092_MONOMER

23. L-threonine-O-3-phosphate carboxy-lyase, EC 4.1.1.81
   H(+) + O-phosphonato-L-threonine(2-) <=> CO(2) + (R)-1-ammoniopropan-2-yl phosphate(1-)  (intracellular)
   Genes: MetaCyc_GJ7I_1306_MONOMER

24. adenosylcobyric acid:(R)-1-aminopropan-2-yl phosphate ligase, EC 6.3.1.10
   H(+) + ADP + adenosylcobinamide phosphate(1-) + phosphate <=> (R)-1-ammoniopropan-2-yl phosphate(1-) + ATP + adenosylcobyrate  (intracellular)
   Genes: cbiB or cobD or MetaCyc_GJ7I_1305_MONOMER

25. R05225, EC 6.3.5.10
   4 H(+) + 4 ADP + adenosylcobyrate + 4 L-glutamate + 4 phosphate <=> adenosylcob(III)yrinate a,c-diamide + 4 H2O + 4 ATP + 4 L-glutamine zwitterion  (intracellular)
   Genes: BCAN_RS06100 or MetaCyc_GJ7I_1322_MONOMER

26. ATP:cob(I)yrinic acid-a,c-diamide Cobeta-adenosyltransferase, EC 2.5.1.17
   H(+) + ATP + Cob(I)yrinate a,c diamide <=> adenosylcob(III)yrinate a,c-diamide + triphosphate(4-)  (intracellular)
   Genes: cobO

27. ATP:cobinamide Cobeta-adenosyltransferase, EC 2.5.1.17
   H(+) + cob(I)inamide + ATP <=> triphosphate(4-) + adenosylcobinamide  (intracellular)
   Genes: cobO or MetaCyc_GJ7I_1316_MONOMER or MetaCyc_GJ7I_2001_MONOMER

28. R05221, EC 2.7.1.156
   H(+) + ADP + adenosylcobinamide phosphate(1-) <=> ATP + adenosylcobinamide  (intracellular)
   Genes: cobU or MetaCyc_GJ7I_1319_MONOMER

29. R06558, EC 2.7.1.156
   H(+) + GTP + adenosylcobinamide <=> H(+) + GDP(2-) + adenosylcobinamide phosphate(1-)  (intracellular)
   Genes: cobU

30. R05222, EC 2.7.7.62
   H(+) + GTP + adenosylcobinamide phosphate(1-) <=> diphosphate(3-) + adenosylcobinamide-GDP  (intracellular)
   Genes: cobU or MetaCyc_GJ7I_1319_MONOMER

31. R05223, EC 2.7.8.26
   H(+) + GMP(3-) + adenosylcobalamin <=> adenosylcobinamide-GDP + alpha-ribazole  (intracellular)
   Genes: BCAN_RS04005 or MetaCyc_GJ7I_870_MONOMER or MetaCyc_GJ7I_2048_MONOMER

32. R04594, EC 3.1.3.73
   alpha-ribazole + phosphate <=> alpha-ribazole 5'-phosphate(2-) + H2O  (intracellular)

33. Nicotinate-nucleotide:dimethylbenzimidazole phospho-D-ribosyltransferase, EC 2.4.2.21
   H(+) + alpha-ribazole 5'-phosphate(2-) + nicotinate <=> 5,6-dimethylbenzimidazole + nicotinate beta-D-ribonucleotide  (intracellular)
   Genes: cobT or MetaCyc_GJ7I_871_MONOMER

34. protoheme IX farnesyltransferase, EC 2.5.1.-
   H2O + heme b + Farnesyl diphosphate <=> diphosphate(3-) + ferroheme o  (intracellular)
   Genes: BCAN_RS02185 or MetaCyc_GJ7I_470_MONOMER

35. R07412
   ferroheme o <=> heme a  (intracellular)
   Genes: BCAN_RS03640

36. L-glutamate:tRNA(Glu) ligase (AMP-forming), EC 6.1.1.17, 6.1.1.24
   ATP + L-glutamate + tRNA(Glu) <=> diphosphate(3-) + AMP + L-glutamyl-tRNA(Glu)  (intracellular)
   Genes: gltX or gltX or MetaCyc_GJ7I_1019_MONOMER or MetaCyc_GJ7I_1154_MONOMER

37. adenosylcobyric acid:(R)-1-aminopropan-2-ol ligase (ADP-forming), EC 6.3.1.10
   H(+) + adenosylcobinamide + ADP + phosphate <=> (2R)-2-hydroxypropylammonium + ATP + adenosylcobyrate  (intracellular)
   Genes: cbiB or cobD

38. adenosylcobinamide amidohydrolase, EC 3.5.1.90
   H2O + adenosylcobinamide <=> (2R)-2-hydroxypropylammonium + adenosylcobyrate  (intracellular)
   Genes: cbiB or cobD

39. ATP:cob(I)alamin Co-beta-adenosyltransferase, EC 2.5.1.17
   H(+) + ATP + cob(I)alamin <=> triphosphate(4-) + adenosylcobalamin  (intracellular)
   Genes: MetaCyc_GJ7I_1316_MONOMER or MetaCyc_GJ7I_2001_MONOMER

40. R05224, EC 6.3.5.9
   2 H2O + 2 ATP + 2 L-glutamine zwitterion + hydrogenobyrinate <=> 2 H(+) + 2 ADP + 2 L-glutamate + 2 phosphate + hydrogenobyrinate a,c-diamide  (intracellular)
   Genes: BCAN_RS06025 or MetaCyc_GJ7I_1307_MONOMER

41. cobyrinate:L-glutamine amido-ligase (ADP-forming), EC 6.3.5.11
   2 H(+) + 2 ADP + 2 L-glutamate + 2 phosphate + cob(II)yrinic acid a,c diamide(4-) <=> cob(II)yrinate(6-) + 2 H2O + 2 ATP + 2 L-glutamine zwitterion  (intracellular)
   Genes: BCAN_RS06025

42. R05814, EC 5.4.1.2
   cob(II)yrinate(6-) <=> cobalt-precorrin-8X  (intracellular)
   Genes: BCAN_RS05980

43. hydrogenobyrinic-acid-a,c-diamide:cobalt cobalt-ligase (ADP-forming), EC 6.6.1.2
   H2O + ATP + Co(2+) + hydrogenobyrinate a,c-diamide <=> 3 H(+) + ADP + phosphate + cob(II)yrinic acid a,c diamide(4-)  (intracellular)
   Genes: cobN or cobT or cobS or MetaCyc_GJ7I_1317_MONOMER or MetaCyc_GJ7I_2047_MONOMER

44. cob(II)yrinic acid-a,c-diamide:FMN oxidoreductase, EC 1.16.8.1
   2 H(+) + flavin mononucleotide + 2 Cob(I)yrinate a,c diamide <=> FMNH2 + 2 cob(II)yrinic acid a,c diamide(4-)  (intracellular)
   Genes: BCAN_RS06005

45. protoporphyrinogen-IX:oxygen oxidoreductase, EC 1.3.3.4
   3 hydrogen peroxide + Protoporphyrin <=> protoporphyrinogen(2-) + 3 dioxygen  (intracellular)
   Genes: MetaCyc_GJ7I_2091_MONOMER

46. Hydroxymethylbilane hydro-lyase(cyclizing), EC 4.2.1.75
   H2O + uroporphyrinogen III(8-) <=> preuroporphyrinogen(8-)  (intracellular)
   Genes: BCAN_RS08705

47. porphobilinogen:(4-[2-carboxyethyl]-3-[carboxymethyl]pyrrol-2-yl)methyltransferase (hydrolysing), EC 2.5.1.61, 4.2.1.24, 4.3.1.8
   H2O + 4 porphobilinogen(1-) <=> 4 NH4(+) + preuroporphyrinogen(8-)  (intracellular)
   Genes: hemC

48. protoheme ferro-lyase (protoporphyrin-forming), EC 4.99.1.1
   2 H(+) + heme b <=> Fe(2+) + Protoporphyrin  (intracellular)
   Genes: hemH or MetaCyc_GJ7I_2285_MONOMER

49. S-Adenosyl-L-methionine:uroporphyrin-III C-methyltransferase, EC 4.99.1.4
   H(+) + 2 H(+) + siroheme <=> Fe(2+) + sirohydrochlorin  (intracellular)
   Genes: cysG

50. Precorrin 8X 11,12-methylmutase, EC 5.4.1.2
   H(+) + precorrin-8X(7-) <=> hydrogenobyrinate  (intracellular)
   Genes: BCAN_RS05980 or MetaCyc_GJ7I_1298_MONOMER

Subsystem: Porphyrin and chlorophyll metabolism